A KEGG organism pathway
Organism: Oryx dammah (scimitar-horned oryx) (Eukaryotes > Animals > Mammals > Artiodactyla)
Projected from a reference pathway through KEGG orthologs, so not all of it need apply to this organism.

## Interactions and regulation (reference wiring, genes placed by orthology)
- The complex of VCL + TLN2/TLN1 activates ACTB/ACTG1/120873725 [ACTB_G1].
- The complex of ITGA5 + ITGB1 activates SRC and PTK2.
- The complex of ITGA5 + ITGB1 binds ACTN1/ACTN4, ILK and TLN2/TLN1.
- TLN2/TLN1 binds VCL.
- ILK activates ACTB/ACTG1/120873725 [ACTB_G1].
- ACTN1/ACTN4 activates ACTB/ACTG1/120873725 [ACTB_G1].
- PTK2 binds TLN2/TLN1.
- PTK2 activates HCLS1/CTTN, the complex of BCAR1 + CRK/CRKL and PXN by phosphorylation.
- PTK2 indirectly activates RHOA.
- RHOA activates DIAPH1 and ROCK1/ROCK2.
- DIAPH1 indirectly activates ACTB/ACTG1/120873725 [ACTB_G1].
- ROCK1/ROCK2 activates MYL2 group (MYL2, MYL7, MYL9, MYL10, MYL11, 120881095 [MYL12], 120881096 [MYL12]) by phosphorylation.
- MYL2 group indirectly activates ACTB/ACTG1/120873725 [ACTB_G1].
- PXN activates the complex of BCAR1 + CRK/CRKL.
- PXN indirectly activates CDC42.
- The complex of BCAR1 + CRK/CRKL activates ELMO1/ELMO2.
- HCLS1/CTTN activates CRK/CRKL and ACTR2 group (ACTR2, ACTR3, ACTR3B, ARPC5L, ARPC5, ARPC4, ARPC3, ARPC1B, ARPC1A, ARPC2, 120873097 [ARPC3], 120862532 [ARPC1A_B]).
- ACTR2 group activates ACTB/ACTG1/120873725 [ACTB_G1].
- SRC binds TLN2/TLN1.
- SRC activates HCLS1/CTTN, the complex of BCAR1 + CRK/CRKL and PXN by phosphorylation.
- SRC indirectly activates RHOA.
- The complex of DOCK1 + ELMO1/ELMO2 activates RAC1.
- RAC1 activates WASF1/WASF2.
- WASF1/WASF2 activates ACTR2 group.
- CDC42 binds WASL.
- WASL activates ACTR2 group.
- WASL binds VCL.
- VCL binds PFN4 group (PFN4, PFN2, PFN3, PFN1, 120881651 [PFN]).
- 1-Phosphatidyl-1D-myo-inositol 5-phosphate activates EGFR.
- EGFR activates PIK3CB group (PIK3CB, PIK3CA, PIK3CD, PIK3R2, PIK3R1, 120856226 [PIK3R1_2_3]).
- PIK3CB group activates Phosphatidylinositol-3,4,5-trisphosphate.
- Phosphatidylinositol-3,4,5-trisphosphate activates CYTH3 group (CYTH3, CYTH1, CYTH2, 120858555 [CYTH], 120861179 [CYTH]) and AKT2/AKT1/AKT3.
- CYTH3 group activates ARF6.
- ARF6 activates ARF1/120866985 [ARF1_2]/120878159 [ARF1_2].
- ARF1/120866985 [ARF1_2]/120878159 [ARF1_2] activates WASF1/WASF2.
- AKT2/AKT1/AKT3 activates MDM2 by phosphorylation.
- AKT2/AKT1/AKT3 indirectly activates RPS6KB1/RPS6KB2 by phosphorylation.
- AKT2/AKT1/AKT3 inhibits FOXO1 group (FOXO1, FOXO3, FOXO4, FOXO6) and GSK3A/GSK3B by phosphorylation.
- MDM2 inhibits TP53.
- TP53 induces expression of BCL2L1/120851845 [BCL2L1]/120878500 [BCL2L1] and BCL2.
- ATM activates TP53.
- PLCB2 group (PLCB2, PLCB4, PLCB1, PLCB3, PLCD4, PLCD3, PLCD1, PLCE1, PLCG1, PLCG2, PLCZ1) activates D-myo-Inositol 1,4,5-trisphosphate.
- D-myo-Inositol 1,4,5-trisphosphate activates ITPR1/ITPR2/ITPR3.
- ITPR1/ITPR2/ITPR3 activates Calcium cation.
- Calcium cation activates CAST.
- CAST inhibits the complex of CAPNS1 + CAPN1/CAPN2.
- CAPN1/CAPN2 inhibits TP53 by phosphorylation.
- BNIP3 activates PPID.
- The complex of HK2 group (HK2, HK3, HK1, HKDC1) + VDAC1 indirectly inhibits BAX.
- BAX indirectly activates 120853102 [CYC] group (120853102 [CYC], 120868878 [CYC], 120869738 [CYC], 120879858 [CYC], 120881956 [CYC]).
- IL1B activates IL1R1.
- IL1R1 indirectly activates TRAF6.
- TRAF6 activates the complex of TAB1/TAB2/TAB3 + MAP3K7.
- The complex of TAB1/TAB2/TAB3 + MAP3K7 activates CHUK/IKBKB by phosphorylation.
- Lipopolysaccharide activates CD14.
- CD14 activates TLR4.
- TLR4 indirectly activates TRAF6.
- 120876144 [CASP4] indirectly activates IL1B and IL18.
- TNF activates TNFRSF1A.
- TNFRSF1A activates the complex of TRAF2/TRAF5 + RIPK1 + TRADD.
- The complex of TRAF2/TRAF5 + RIPK1 + TRADD activates the complex of TAB1/TAB2/TAB3 + MAP3K7.
- TLR5 indirectly activates TRAF6.
- UBE2N activates TRAF2/TRAF5 by ubiquitination.
- TNIP1 inhibits IKBKG.
- The complex of CHUK/IKBKB + IKBKG phosphorylates NFKBIA/NFKBIB.
- NFKBIA/NFKBIB dissociates from the complex of NFKB1 + RELA.
- The complex of NFKB1 + RELA induces expression of TNF, CXCL8 and TIFA.
- The complex of RBX1 group (RBX1, CUL1, SKP1, 120878126 [CUL1], 120870469 [SKP1], 120878517 [SKP1], 120879643 [SKP1]) + BTRC/FBXW11 + UBE2D3 group (UBE2D3, UBE2D2, UBE2D4, UBE2D1, 120882524 [UBE2D]) activates NFKBIA/NFKBIB by ubiquitination.
- U2AF1L4/U2AF1 induces expression of CXCL8, CCL5, CSF2 and IL1B.
- Diacylglycerol activates PRKCD/PRKCE/PRKCQ.
- PRKCD/PRKCE/PRKCQ indirectly activates TRAF2.
- TRAF2 activates RIPK1.
- RIPK1 activates the complex of TAB1/TAB2/TAB3 + MAP3K7.
- The complex of RBCK1 + RNF31 + SHARPIN activates RIPK1 by ubiquitination.
- Diacylglycerol indirectly activates the complex of BCL10 + MALT1.
- The complex of BCL10 + MALT1 activates TRAF6.
- D-glycero-beta-D-manno-Heptose 1,7-bisphosphate indirectly activates TIFA.
- TIFA activates TRAF6.
- UBE2N activates TRAF6.
- The complex of NOD1 + ARHGEF2 activates RIPK2.
- RIPK2 activates CHUK/IKBKB by phosphorylation.
- RIPK2 indirectly activates MAPK10/MAPK9/MAPK8.
- RIPK2 indirectly induces expression of BCL2.
- BCL2 inhibits PPID.
- MAPK10/MAPK9/MAPK8 activates JUN by phosphorylation.
- CGAS activates STING1 via Cyclic GMP-AMP.
- ARF1/120866985 [ARF1_2]/120878159 [ARF1_2] activates STING1.
- STING1 activates TBK1.
- TBK1 activates IRF3.
- IRF3 induces expression of 120860069 [IFNB] group (120860069 [IFNB], 120860132 [IFNB], 120860137 [IFNB], 120862218 [IFNB], 120862226 [IFNB], 120862257 [IFNB]).
- MAPK1/MAPK3/120882996 [ERK] activates RPS6KA5/120861697 [RPS6KA5] by phosphorylation.
- RPS6KA5/120861697 [RPS6KA5] activates H3-4 group (H3-4, 120854200 [H3], 120855783 [H3], 120855948 [H3], 120859664 [H3], 120859939 [H3], 120866776 [H3], 120868192 [H3], 120870264 [H3], 120870409 [H3], 120870415 [H3], 120870416 [H3], 120870417 [H3], 120870470 [H3], 120870471 [H3], 120870472 [H3], 120870473 [H3], 120872879 [H3], 120878495 [H3], 120878552 [H3], 120879508 [H3], 120880320 [H3], 120880337 [H3], 120881494 [H3]) and CBX3 group (CBX3, 120852749 [CBX3], 120854403 [CBX3], 120854595 [CBX3], 120854598 [CBX3], 120861970 [CBX3], 120870165 [CBX3], 120875263 [CBX3]) by phosphorylation.
- H3-4 group induces expression of CXCL8.
- CBX3 group induces expression of CXCL8.
- The complex of ATG16L1 + ATG5 + 120852632 [ATG12]/120860983 [ATG12] activates MAP1LC3A/MAP1LC3B/MAP1LC3C.
- MYD88 indirectly activates TBK1.
- RRAGA group (RRAGA, RRAGC, RRAGD, 120882198 [RRAGA_B]) activates MTOR/RPTOR/AKT1S1.
- 1-Phosphatidyl-1D-myo-inositol 3-phosphate binds WIPI2/WIPI1.
- WIPI2/WIPI1 binds TECPR1.
- TECPR1 binds ATG5.
- MAP1LC3A/MAP1LC3B/MAP1LC3C binds SQSTM1 and CALCOCO2.
- CALCOCO2 binds UBA52 group (UBA52, RPS27A, 120856982 [RP-S27Ae], 120861088 [RP-S27Ae], 120871609 [RP-S27Ae], 120873886 [RP-S27Ae], 120877864 [RP-S27Ae]) and SEPTIN2 group (SEPTIN2, SEPTIN3, SEPTIN9, SEPTIN12, SEPTIN11, SEPTIN8, SEPTIN6, SEPTIN7, 120883572 [SEPT7]).
- SQSTM1 binds UBA52 group and SEPTIN2 group.
- 120860432 [C3]/120860434 [C3] is linked to ATG16L1 (relation type not given).
- ATG16L1 is linked to MAP1LC3A/MAP1LC3B/MAP1LC3C (relation type not given).
- FNBP1/FNBP1L indirectly inhibits SQSTM1 and CALCOCO2.
- NAIP activates NLRC4.
- NLRC4 activates the complex of 120877711 [PYCARD] + 120876143 [CASP1].
- GLMN inhibits NLRP3 and NLRC4.
- NLRP3 activates the complex of 120877711 [PYCARD] + 120876143 [CASP1].
- 120876143 [CASP1] activates IL1B and IL18.

## Genes
- HK2 (120851230): LOW QUALITY PROTEIN: hexokinase-2 [K00844; EC 2.7.1.1]
- HK3 (120863872): hexokinase-3 [K00844; EC 2.7.1.1]
- HK1 (120865186): hexokinase-1 [K00844; EC 2.7.1.1]
- HKDC1 (120865189): hexokinase HKDC1 isoform X1 [K00844; EC 2.7.1.1]
- PIK3C3 (120880908): phosphatidylinositol 3-kinase catalytic subunit type 3 [K00914; EC 2.7.1.137]
- PIK3CB (120857849): phosphatidylinositol 4,5-bisphosphate 3-kinase catalytic subunit beta isoform [K00922; EC 2.7.1.153]
- PIK3CA (120871400): phosphatidylinositol 4,5-bisphosphate 3-kinase catalytic subunit alpha isoform [K00922; EC 2.7.1.153]
- PIK3CD (120880186): phosphatidylinositol 4,5-bisphosphate 3-kinase catalytic subunit delta isoform isoform X1 [K00922; EC 2.7.1.153]
- PLCG1 (120869330): 1-phosphatidylinositol 4,5-bisphosphate phosphodiesterase gamma-1 isoform X1 [K01116; EC 3.1.4.11]
- CAPN1 (120874641): calpain-1 [K01367; EC 3.4.22.52]
- 120876143: caspase-1-like isoform X1 [K01370; EC 3.4.22.36]
- BAX (120872170): apoptosis regulator BAX isoform X1 [K02159]
- BCL2 (120880862): apoptosis regulator Bcl-2 [K02161]
- NFKB1 (120861869): nuclear factor NF-kappa-B p105 subunit isoform X1 [K02580]
- NFKBIB (120872421): NF-kappa-B inhibitor beta [K02581]
- 120856226: phosphatidylinositol 3-kinase regulatory subunit gamma [K02649]
- PIK3R2 (120864210): phosphatidylinositol 3-kinase regulatory subunit beta isoform X1 [K02649]
- PIK3R1 (120879604): phosphatidylinositol 3-kinase regulatory subunit alpha isoform X1 [K02649]
- RIPK1 (120869963): receptor-interacting serine/threonine-protein kinase 1 isoform X1 [K02861; EC 2.7.11.1]
- UBA52 (120864291): ubiquitin-large subunit ribosomal protein L40e [K02927]
- RPS27A (120851825): ubiquitin-40S ribosomal protein S27a [K02977]
- 120856982: ubiquitin-40S ribosomal protein S27a-like [K02977]
- 120861088: ubiquitin-40S ribosomal protein S27a-like [K02977]
- 120871609: ubiquitin-40S ribosomal protein S27a-like [K02977]
- 120873886: ubiquitin-40S ribosomal protein S27a-like [K02977]
- 120877864: ubiquitin-like [K02977]
- GSK3B (120871233): glycogen synthase kinase-3 beta isoform X1 [K03083; EC 2.7.11.26]
- SKP1 (120863662): S-phase kinase-associated protein 1 [K03094]
- 120870469: S-phase kinase-associated protein 1-like [K03094]
- 120878517: S-phase kinase-associated protein 1 [K03094]
- 120879643: S-phase kinase-associated protein 1-like [K03094]
- TNF (120870534): tumor necrosis factor [K03156]
- TNFRSF1A (120858711): tumor necrosis factor receptor superfamily member 1A [K03158]
- TRADD (120872773): tumor necrosis factor receptor type 1-associated DEATH domain protein [K03171]
- TRAF2 (120852193): TNF receptor-associated factor 2 isoform X1 [K03173; EC 2.3.2.27]
- TRAF6 (120876881): TNF receptor-associated factor 6 [K03175; EC 2.3.2.27]
- CUL1 (120877870): cullin-1 [K03347]
- 120878126: cullin-1-like [K03347]
- BTRC (120873542): F-box/WD repeat-containing protein 1A isoform X1 [K03362]
- FBXW11 (120879679): F-box/WD repeat-containing protein 11 isoform X1 [K03362]
- CAPN2 (120880362): calpain-2 [K03853; EC 3.4.22.53]
- RBX1 (120857602): E3 ubiquitin-protein ligase RBX1 isoform X1 [K03868; EC 2.3.2.32]
- 120860432: LOW QUALITY PROTEIN: complement C3-like [K03990]
- 120860434: complement C3 [K03990]
- CAST (120863267): calpastatin [K04281]
- EGFR (120867903): epidermal growth factor receptor [K04361; EC 2.7.10.1]
- MAPK1 (120871418): mitogen-activated protein kinase 1 [K04371; EC 2.7.11.24]
- MAPK3 (120876943): mitogen-activated protein kinase 3 [K04371; EC 2.7.11.24]
- 120882996: mitogen-activated protein kinase 1-like [K04371; EC 2.7.11.24]
- IL1R1 (120883612): interleukin-1 receptor type 1 [K04386]
- CD14 (120863565): monocyte differentiation antigen CD14 [K04391]
- RAC1 (120856144): ras-related C3 botulinum toxin substrate 1 [K04392]
- CDC42 (120855017): cell division control protein 42 homolog isoform X1 [K04393]
- 120876144: caspase-13 isoform X1 [K04394; EC 3.4.22.57, 3.4.22.64]
- TAB1 (120857622): TGF-beta-activated kinase 1 and MAP3K7-binding protein 1 isoform X1 [K04403]
- TAB2 (120862594): TGF-beta-activated kinase 1 and MAP3K7-binding protein 2 [K04404]
- MAP3K7 (120862713): mitogen-activated protein kinase kinase kinase 7 isoform X1 [K04427; EC 2.7.11.25]
- CRK (120866233): adapter molecule crk isoform X1 [K04438]
- CRKL (120871323): crk-like protein [K04438]
- MAPK10 (120861535): mitogen-activated protein kinase 10 isoform X1 [K04440; EC 2.7.11.24]
- MAPK9 (120864358): mitogen-activated protein kinase 9 isoform X1 [K04440; EC 2.7.11.24]
- MAPK8 (120865345): mitogen-activated protein kinase 8 isoform X1 [K04440; EC 2.7.11.24]
- MAPK12 (120857807): mitogen-activated protein kinase 12 [K04441; EC 2.7.11.24]
- MAPK11 (120857808): mitogen-activated protein kinase 11 isoform X1 [K04441; EC 2.7.11.24]
- MAPK13 (120870210): mitogen-activated protein kinase 13 isoform X1 [K04441; EC 2.7.11.24]
- MAPK14 (120870211): mitogen-activated protein kinase 14 isoform X1 [K04441; EC 2.7.11.24]
- RPS6KA5 (120853536): ribosomal protein S6 kinase alpha-5 isoform X1 [K04445; EC 2.7.11.1]
- 120861697: LOW QUALITY PROTEIN: ribosomal protein S6 kinase alpha-5-like [K04445; EC 2.7.11.1]
- JUN (120857086): transcription factor AP-1 [K04448]
- TP53 (120866037): cellular tumor antigen p53 isoform X1 [K04451]
- AKT2 (120872394): RAC-beta serine/threonine-protein kinase isoform X1 [K04456; EC 2.7.11.1]
- AKT1 (120875130): RAC-alpha serine/threonine-protein kinase [K04456; EC 2.7.11.1]
- AKT3 (120880303): RAC-gamma serine/threonine-protein kinase isoform X1 [K04456; EC 2.7.11.1]
- CHUK (120873530): inhibitor of nuclear factor kappa-B kinase subunit alpha isoform X1 [K04467; EC 2.7.11.10]
- RHOA (120868267): transforming protein RhoA [K04513]
- ROCK1 (120881120): rho-associated protein kinase 1 [K04514; EC 2.7.11.39]
- IL1B (120851459): interleukin-1 beta [K04519]
- 120851845: bcl-2-like protein 1 [K04570]
- BCL2L1 (120868762): bcl-2-like protein 1 [K04570]
- 120878500: LOW QUALITY PROTEIN: bcl-2-like protein 1 [K04570]
- RPS6KB1 (120866437): ribosomal protein S6 kinase beta-1 isoform X1 [K04688; EC 2.7.11.1]
- RPS6KB2 (120874776): ribosomal protein S6 kinase beta-2 isoform X1 [K04688; EC 2.7.11.1]
- ATM (120876210): serine-protein kinase ATM [K04728; EC 2.7.11.1]
- MYD88 (120867827): myeloid differentiation primary response protein MyD88 isoform X1 [K04729]
- NFKBIA (120875083): NF-kappa-B inhibitor alpha [K04734]
- RELA (120874649): transcription factor p65 [K04735]
- ITPR1 (120867669): inositol 1,4,5-trisphosphate receptor type 1 isoform X1 [K04958]
- ITPR2 (120858499): inositol 1,4,5-trisphosphate receptor type 2 [K04959]
- ITPR3 (120869823): inositol 1,4,5-trisphosphate receptor type 3 isoform X1 [K04960]
- TBK1 (120857688): serine/threonine-protein kinase TBK1 isoform X1 [K05410; EC 2.7.11.10]
- IRF3 (120872121): interferon regulatory factor 3 isoform X1 [K05411]
- 120860069: interferon beta-2-like [K05415]
- 120860132: interferon beta-2-like [K05415]
- 120860137: interferon beta-2-like [K05415]
- 120862218: interferon beta-2 [K05415]
- 120862226: interferon beta-2-like [K05415]
- 120862257: interferon beta-2-like [K05415]
- CSF2 (120864738): granulocyte-macrophage colony-stimulating factor [K05427]
- IL18 (120876254): interleukin 18 [K05482]
- ACTB (120856263): actin, cytoplasmic 1 [K05692]
- ACTG1 (120866873): actin, cytoplasmic 2 [K05692]
- 120873725: actin, cytoplasmic 1-like [K05692]
- ACTN1 (120852781): alpha-actinin-1 isoform X1 [K05699]
- ACTN4 (120872478): alpha-actinin-4 isoform X1 [K05699]
- VCL (120865278): vinculin isoform X1 [K05700]
- SRC (120868632): proto-oncogene tyrosine-protein kinase Src [K05704; EC 2.7.10.2]
- ITGB1 (120869236): integrin beta-1 isoform X1 [K05719]
- PTK2 (120878853): focal adhesion kinase 1 isoform X1 [K05725; EC 2.7.10.2]
- BCAR1 (120872852): breast cancer anti-estrogen resistance protein 1 isoform X1 [K05726]
- DIAPH1 (120863534): protein diaphanous homolog 1 isoform X1 [K05740]
- WASF2 (120855132): wiskott-Aldrich syndrome protein family member 2 [K05748]
- WASF1 (120862511): wiskott-Aldrich syndrome protein family member 1 isoform X1 [K05753]
- ARPC5L (120851990): actin-related protein 2/3 complex subunit 5-like protein [K05754]
- ARPC5 (120880471): actin-related protein 2/3 complex subunit 5 [K05754]
- ARPC4 (120867751): actin-related protein 2/3 complex subunit 4 [K05755]
- ARPC3 (120871090): actin-related protein 2/3 complex subunit 3 [K05756]
- 120873097: LOW QUALITY PROTEIN: actin-related protein 2/3 complex subunit 3-like [K05756]
- 120862532: actin-related protein 2/3 complex subunit 1A-like [K05757]
- ARPC1B (120880003): actin-related protein 2/3 complex subunit 1B [K05757]
- ARPC1A (120880082): actin-related protein 2/3 complex subunit 1A [K05757]
- ARPC2 (120854386): actin-related protein 2/3 complex subunit 2 [K05758]
- PFN4 (120851613): profilin-4 [K05759]
- PFN2 (120858580): profilin-2 isoform X1 [K05759]
- PFN3 (120863854): profilin-3 [K05759]
- PFN1 (120866122): profilin-1 [K05759]
- 120881651: profilin-2-like [K05759]
- PXN (120871148): paxillin [K05760]
- PLCD4 (120854371): 1-phosphatidylinositol 4,5-bisphosphate phosphodiesterase delta-4 isoform X1 [K05857; EC 3.1.4.11]
- PLCD3 (120867002): 1-phosphatidylinositol 4,5-bisphosphate phosphodiesterase delta-3 isoform X1 [K05857; EC 3.1.4.11]
- PLCD1 (120867828): 1-phosphatidylinositol 4,5-bisphosphate phosphodiesterase delta-1 [K05857; EC 3.1.4.11]
- PLCB2 (120853216): 1-phosphatidylinositol 4,5-bisphosphate phosphodiesterase beta-2 isoform X1 [K05858; EC 3.1.4.11]
- PLCB4 (120869193): 1-phosphatidylinositol 4,5-bisphosphate phosphodiesterase beta-4 isoform X1 [K05858; EC 3.1.4.11]
- PLCB1 (120869195): 1-phosphatidylinositol 4,5-bisphosphate phosphodiesterase beta-1 isoform X1 [K05858; EC 3.1.4.11]
- PLCB3 (120874626): 1-phosphatidylinositol 4,5-bisphosphate phosphodiesterase beta-3 [K05858; EC 3.1.4.11]
- PLCG2 (120873247): 1-phosphatidylinositol 4,5-bisphosphate phosphodiesterase gamma-2 [K05859; EC 3.1.4.11]
- PLCE1 (120873713): 1-phosphatidylinositol 4,5-bisphosphate phosphodiesterase epsilon-1 [K05860; EC 3.1.4.11]
- PLCZ1 (120857989): 1-phosphatidylinositol 4,5-bisphosphate phosphodiesterase zeta-1 [K05861; EC 3.1.4.11]
- VDAC1 (120863663): voltage-dependent anion-selective channel protein 1 [K05862]
- PPID (120871481): peptidyl-prolyl isomerase D [K05864; EC 5.2.1.8]
- PRKCD (120868385): protein kinase C delta type isoform X1 [K06068; EC 2.7.11.13]
- HCLS1 (120871080): hematopoietic lineage cell-specific protein [K06106]
- CTTN (120874150): src substrate cortactin isoform X1 [K06106]
- CD44 (120876875): CD44 antigen isoform X1 [K06256]
- TLN2 (120853066): talin-2 isoform X1 [K06271]
- TLN1 (120880147): talin-1 [K06271]
- ILK (120876543): integrin-linked protein kinase [K06272; EC 2.7.11.1]
- ITGA5 (120858295): integrin alpha-5 [K06484]
- MDM2 (120857720): E3 ubiquitin-protein ligase Mdm2 [K06643; EC 2.3.2.27]
- UBE2D3 (120861878): ubiquitin-conjugating enzyme E2 D [K06689; EC 2.3.2.23]
- UBE2D2 (120863594): ubiquitin-conjugating enzyme E2 D [K06689; EC 2.3.2.23]
- UBE2D4 (120867910): ubiquitin-conjugating enzyme E2 D [K06689; EC 2.3.2.23]
- UBE2D1 (120873752): ubiquitin-conjugating enzyme E2 D [K06689; EC 2.3.2.23]
- 120882524: ubiquitin-conjugating enzyme E2 D [K06689; EC 2.3.2.23]
- FOXO1 (120883089): forkhead box protein O1 [K07201]
- MTOR (120880214): serine/threonine-protein kinase mTOR [K07203; EC 2.7.11.1]
- RPTOR (120866846): regulatory-associated protein of mTOR isoform X1 [K07204]
- IKBKB (120865846): inhibitor of nuclear factor kappa-B kinase subunit beta isoform X1 [K07209; EC 2.7.11.10]
- IKBKG (120881825): NF-kappa-B essential modulator isoform X1 [K07210]
- BCL10 (120856928): B-cell CLL/lymphoma 10 [K07368]
- MALT1 (120880890): mucosa-associated lymphoid tissue lymphoma translocation protein 1 [K07369; EC 3.4.22.-]
- ARF1 (120864332): ADP-ribosylation factor 1 [K07937]
- 120866985: ADP-ribosylation factor 2 [K07937]
- 120878159: ADP-ribosylation factor 2-like [K07937]
- ARF6 (120853137): ADP-ribosylation factor 6 [K07941]
- PIK3R4 (120868368): phosphoinositide 3-kinase regulatory subunit 4 [K08333; EC 2.7.11.1]
- 120854142: beclin-2-like [K08334]
- BECN1 (120867103): beclin-1 [K08334]
- BECN2 (120879853): beclin-2 [K08334]
- 120882309: beclin-1-like [K08334]
- 120852632: ubiquitin-like protein ATG12 [K08336]
- 120860983: ubiquitin-like protein ATG12 [K08336]
- ATG5 (120862880): autophagy protein 5 isoform X1 [K08339]
- CAPNS1 (120872554): calpain, small subunit 1 [K08583]
- NOD1 (120877399): nucleotide-binding oligomerization domain-containing protein 1 [K08727]
- 120853102: cytochrome c [K08738]
- 120868878: cytochrome c-like [K08738]
- 120869738: cytochrome c [K08738]
- 120879858: cytochrome c-like [K08738]
- 120881956: cytochrome c-like [K08738]
- GSK3A (120872406): glycogen synthase kinase-3 alpha isoform X1 [K08822; EC 2.7.11.26]
- RIPK2 (120878516): receptor-interacting serine\/threonine-protein kinase 2 isoform X1 [K08846; EC 2.7.11.1]
- FOXO3 (120862529): forkhead box protein O3 [K09408]
- TRAF5 (120880035): TNF receptor-associated factor 5 [K09849]
- CXCL8 (120861430): interleukin-8 [K10030]
- TLR4 (120864691): toll-like receptor 4 isoform X1 [K10160]
- TLR5 (120880379): toll-like receptor 5 [K10168]
- MYL2 (120871092): myosin regulatory light chain 2, ventricular/cardiac muscle isoform [K10351]
- MAP1LC3A (120868690): microtubule-associated proteins 1A/1B light chain 3A [K10435]
- MAP1LC3B (120873068): microtubule-associated proteins 1A/1B light chain 3B [K10435]
- MAP1LC3C (120880299): LOW QUALITY PROTEIN: microtubule-associated proteins 1A/1B light chain 3C [K10435]
- UBE2N (120858381): ubiquitin-conjugating enzyme E2 N [K10580; EC 2.3.2.23]
- RBCK1 (120868779): RanBP-type and C3HC4-type zinc finger-containing protein 1 [K10630; EC 2.3.2.31]
- 120854200: histone H3.3A-like [K11253]
- 120855783: histone H3.3A-like [K11253]
- 120855948: histone H3 [K11253]
- 120859664: histone H3.1 [K11253]
- 120859939: histone H3 [K11253]
- H3-4 (120864331): histone H3.1 [K11253]
- 120866776: histone H3.3A [K11253]
- 120868192: histone H3.3A [K11253]
- 120870264: uncharacterized protein LOC120870264 [K11253]
- 120870409: histone H3.1-like [K11253]
- 120870415: histone H3.1 [K11253]
- 120870416: histone H3.1 [K11253]
- 120870417: histone H3.1 [K11253]
- 120870470: uncharacterized protein LOC120870470 [K11253]
- 120870471: histone H3.1-like [K11253]
- 120870472: histone H3.1-like [K11253]
- 120870473: uncharacterized protein LOC120870473 [K11253]
- 120872879: histone H3.3A-like [K11253]
- 120878495: histone H3.3A-like [K11253]
- 120878552: histone H3.3C-like [K11253]
- 120879508: histone H3.3A-like [K11253]
- 120880320: histone H3.3C-like [K11253]
- 120880337: histone H3.3A [K11253]
- 120881494: histone H3.3A-like [K11253]
- 120852749: chromobox protein homolog 3-like [K11586]
- 120854403: chromobox protein homolog 3-like [K11586]
- 120854595: chromobox protein homolog 3-like [K11586]
- 120854598: chromobox protein homolog 3-like [K11586]
- 120861970: chromobox protein homolog 3 [K11586]
- 120870165: chromobox protein homolog 3 [K11586]
- 120875263: chromobox protein homolog 3 [K11586]
- CBX3 (120877441): chromobox protein homolog 3 isoform X1 [K11586]
- RNF31 (120853459): E3 ubiquitin-protein ligase RNF31 [K11974; EC 2.3.2.31]
- FOXO4 (120882009): forkhead box protein O4 [K12358]
- ELMO1 (120877792): engulfment and cell motility protein 1 isoform X1 [K12366]
- CCL5 (120866379): C-C motif chemokine 5 [K12499]
- STING1 (120863586): stimulator of interferon genes protein isoform X1 [K12654]
- MYL7 (120877502): myosin regulatory light chain 2, atrial isoform isoform X1 [K12754]
- MYL9 (120868649): myosin regulatory light polypeptide 9 [K12755]
- MYL10 (120878904): myosin regulatory light chain 10 [K12756]
- 120881095: myosin regulatory light polypeptide 9 isoform X1 [K12757]
- 120881096: myosin regulatory light chain 12B [K12757]
- MYL11 (120877381): myosin regulatory light chain 2, skeletal muscle isoform isoform X1 [K12758]
- ARHGEF2 (120855710): rho guanine nucleotide exchange factor 2 isoform X1 [K12791]
- TAB3 (120882365): TGF-beta-activated kinase 1 and MAP3K7-binding protein 3 isoform X1 [K12793]
- 120877711: apoptosis-associated speck-like protein containing a CARD [K12799]
- NLRP3 (120863798): NACHT, LRR and PYD domains-containing protein 3 [K12800]
- NLRC4 (120851647): NLR family CARD domain-containing protein 4 [K12805]
- NAIP (120879623): baculoviral IAP repeat-containing protein 1 [K12807]
- U2AF1L4 (120872558): splicing factor U2AF 26 kDa subunit isoform X1 [K12836]
- U2AF1 (120883107): splicing factor U2AF 35 kDa subunit isoform X1 [K12836]
- DOCK1 (120873637): dedicator of cytokinesis protein 1 isoform X1 [K13708]
- SQSTM1 (120864357): sequestosome-1 isoform X1 [K14381]
- BNIP3 (120873846): BCL2/adenovirus E1B 19 kDa protein-interacting protein 3 [K15464]
- AKT1S1 (120872112): proline-rich AKT1 substrate 1 isoform X1 [K16184]
- RRAGA (120862472): Ras-related GTP-binding protein A/B [K16185]
- 120882198: Ras-related GTP-binding protein A/B [K16185]
- RRAGC (120856395): Ras-related GTP-binding protein C/D [K16186]
- RRAGD (120862724): Ras-related GTP-binding protein C/D [K16186]
- SEPTIN3 (120857581): neuronal-specific septin-3 isoform X1 [K16938]
- SEPTIN9 (120866799): septin-9 isoform X1 [K16938]
- SEPTIN12 (120874634): septin-12 isoform X1 [K16938]
- SEPTIN11 (120861472): septin-11 isoform X1 [K16939]
- SEPTIN8 (120864754): septin-8 isoform X1 [K16939]
- SEPTIN6 (120881449): septin-6 isoform X1 [K16939]
- SEPTIN2 (120856674): septin-2 [K16942]
- SEPTIN7 (120877798): septin-7 isoform X1 [K16944]
- 120883572: septin-7-like [K16944]
- ACTR2 (120851346): actin-related protein 2 isoform X1 [K17260]
- ROCK2 (120851858): rho-associated protein kinase 2 isoform X1 [K17388; EC 2.7.11.39]
- CGAS (120862886): cyclic GMP-AMP synthase [K17834; EC 2.7.7.86]
- FOXO6 (120856333): forkhead box protein O6 [K17847]
- ATG14 (120852908): beclin 1-associated autophagy-related key regulator [K17889]
- ATG16L1 (120856471): autophagy-related protein 16-1 isoform X1 [K17890]
- WIPI2 (120856285): WD repeat domain phosphoinositide-interacting protein 2 isoform X1 [K17908]
- WIPI1 (120866600): WD repeat domain phosphoinositide-interacting protein 1 [K17908]
- TECPR1 (120855989): tectonin beta-propeller repeat-containing protein 1 isoform X1 [K17988]
- PRKCE (120851733): protein kinase C epsilon type isoform X1 [K18050; EC 2.7.11.13]
- PRKCQ (120869142): protein kinase C theta type [K18052; EC 2.7.11.13]
- CYTH3 (120856119): cytohesin-3 [K18441]
- 120858555: cytohesin-4 isoform X1 [K18441]
- 120861179: cytohesin-4 isoform X1 [K18441]
- CYTH1 (120866817): cytohesin-1 isoform X1 [K18441]
- CYTH2 (120872192): cytohesin-2 isoform X1 [K18441]
- ACTR3 (120854400): actin-related protein 3 [K18584]
- ACTR3B (120878000): actin-related protein 3B isoform X1 [K18584]
- ELMO2 (120869118): engulfment and cell motility protein 2 [K18985]
- FNBP1 (120852091): formin-binding protein 1 isoform X1 [K20121]
- FNBP1L (120856851): formin-binding protein 1-like isoform X1 [K20121]
- SHARPIN (120878736): shank-associated RH domain-interacting protein [K20894]
- CALCOCO2 (120867282): calcium-binding and coiled-coil domain-containing protein 2 isoform X1 [K21348]
- GLMN (120856862): glomulin [K23345]
- WASL (120877302): neural Wiskott-Aldrich syndrome protein isoform X1 [K23612]
- TIFA (120861713): TRAF-interacting protein with FHA domain-containing protein A [K23826]
- TNIP1 (120863394): TNFAIP3-interacting protein 1 [K23829]

The pathway described above: Shigellosis - Oryx dammah (scimitar-horned oryx)
KEGG pathway oda05131
Class: Human Diseases > Infectious disease: bacterial

Shigellosis, or bacillary dysentery, is an intestinal infection caused by Shigella, a genus of enterobacteria. Shigella are potential food-borne pathogens that are capable of colonizing the intestinal epithelium by exploiting epithelial-cell functions and circumventing the host innate immune response. During basolateral entry into the host-cell cytoplasm, Shigella deliver a subset of effectors into the host cells through the type III secretion system. The effectors induce membrane ruffling through the stimulation of the Rac1-WAVE-Arp2/3 pathway, enabling bacterial entry into the epithelial cells. During multiplication within the cells, Shigella secrete another subset of effectors. VirG induces actin polymerization at one pole of the bacteria, allowing the bacteria to spread intracellularly and to infect adjacent cells. OspF, OspG and IpaH(9.8) downregulate the production of proinflammatory cytokines such as IL-8, helping bacteria circumvent the innate immune response.
